# Fatty acid biosynthesis - Microlunatus phosphovorus
KEGG pathway mph00061
Organism: Microlunatus phosphovorus (Prokaryotes > Bacteria > Actinomycetota > Microlunatus)
Projected from a reference pathway through KEGG orthologs, so not all of it need apply to this organism.
Class: Metabolism > Lipid metabolism

[Fatty acid biosynthesis, initiation (module M00082, partly present)]
1) Acetyl-CoA <=> Malonyl-CoA. ATP + Acetyl-CoA + HCO3- <=> ADP + Orthophosphate + Malonyl-CoA (R00742, EC 6.4.1.2). Catalysed by acetyl-CoA/propionyl-CoA/long-chain acyl-CoA carboxylase, biotin carboxylase, biotin carboxyl carrier protein: MLP_13830, MLP_19880.
2) Malonyl-CoA => Malonyl-[acyl-carrier protein]. Malonyl-CoA + Acyl-carrier protein <=> CoA + Malonyl-[acyl-carrier protein] (R01626, EC 2.3.1.39). Catalysed by [acyl-carrier-protein] S-malonyltransferase: fabD (MLP_33230).
3) From the substrate of step 1: Acetyl-CoA => Acetyl-[acyl-carrier protein]. Reaction R01624. No gene is listed for this step.
4) Acetyl-[acyl-carrier protein] + Malonyl-[acyl-carrier protein] => Acetoacetyl-[acp]. Acetyl-[acyl-carrier protein] + Malonyl-[acyl-carrier protein] <=> Acetoacetyl-[acp] + CO2 + Acyl-carrier protein (R04355, EC 2.3.1.179). Catalysed by 3-oxoacyl-[acyl-carrier-protein] synthase II: fabF (MLP_02560), fabF (MLP_33250).
* Alternative to steps 3-4: Acetyl-CoA + Malonyl-[acyl-carrier protein] => Acetoacetyl-[acp]. Acetyl-CoA + Malonyl-[acyl-carrier protein] <=> Acetoacetyl-[acp] + CoA + CO2 (R10707, EC 2.3.1.180). Catalysed by 3-oxoacyl-[acyl-carrier-protein] synthase III: fabH (MLP_42120).

[Further reactions]
* Acetoacetyl-[acp] <=> (3R)-3-Hydroxybutanoyl-[acyl-carrier protein]. (3R)-3-Hydroxybutanoyl-[acyl-carrier protein] + NADP+ <=> Acetoacetyl-[acp] + NADPH + H+ (R04533, EC 1.1.1.100). Catalysed by 3-oxoacyl-[acyl-carrier protein] reductase: MLP_12990, MLP_14640, MLP_16230, MLP_37030.
* Butyryl-[acp] + Malonyl-[acyl-carrier protein] => 3-Oxohexanoyl-[acp]. Butyryl-[acp] + Malonyl-[acyl-carrier protein] <=> 3-Oxohexanoyl-[acp] + CO2 + Acyl-carrier protein (R04952, EC 2.3.1.179). Catalysed by 3-oxoacyl-[acyl-carrier-protein] synthase II: fabF.
* 3-Oxohexanoyl-[acp] <=> (3R)-3-Hydroxyhexanoyl-[acyl-carrier protein]. (3R)-3-Hydroxyhexanoyl-[acyl-carrier protein] + NADP+ <=> 3-Oxohexanoyl-[acp] + NADPH + H+ (R04953, EC 1.1.1.100). Catalysed by 3-oxoacyl-[acyl-carrier protein] reductase: MLP_12990, MLP_14640, MLP_16230, MLP_37030.
* Hexanoyl-[acp] + Malonyl-[acyl-carrier protein] => 3-Oxooctanoyl-[acp]. Hexanoyl-[acp] + Malonyl-[acyl-carrier protein] <=> 3-Oxooctanoyl-[acp] + CO2 + Acyl-carrier protein (R04957, EC 2.3.1.179). Catalysed by 3-oxoacyl-[acyl-carrier-protein] synthase II: fabF.
* 3-Oxooctanoyl-[acp] <=> (3R)-3-Hydroxyoctanoyl-[acyl-carrier protein]. (3R)-3-Hydroxyoctanoyl-[acyl-carrier protein] + NADP+ <=> 3-Oxooctanoyl-[acp] + NADPH + H+ (R04536, EC 1.1.1.100). Catalysed by 3-oxoacyl-[acyl-carrier protein] reductase: MLP_12990, MLP_14640, MLP_16230, MLP_37030.
* Octanoyl-[acp] + Malonyl-[acyl-carrier protein] => 3-Oxodecanoyl-[acp]. Octanoyl-[acp] + Malonyl-[acyl-carrier protein] <=> 3-Oxodecanoyl-[acp] + CO2 + Acyl-carrier protein (R04960, EC 2.3.1.179). Catalysed by 3-oxoacyl-[acyl-carrier-protein] synthase II: fabF.
* 3-Oxodecanoyl-[acp] <=> (3R)-3-Hydroxydecanoyl-[acyl-carrier protein]. (3R)-3-Hydroxydecanoyl-[acyl-carrier protein] + NADP+ <=> 3-Oxodecanoyl-[acp] + NADPH (R04534, EC 1.1.1.100). Catalysed by 3-oxoacyl-[acyl-carrier protein] reductase: MLP_12990, MLP_14640, MLP_16230, MLP_37030.
* Decanoyl-[acp] + Malonyl-[acyl-carrier protein] => 3-Oxododecanoyl-[acp]. Decanoyl-[acp] + Malonyl-[acyl-carrier protein] <=> 3-Oxododecanoyl-[acp] + CO2 + Acyl-carrier protein (R04963, EC 2.3.1.179). Catalysed by 3-oxoacyl-[acyl-carrier-protein] synthase II: fabF.
* 3-Oxododecanoyl-[acp] <=> (3R)-3-Hydroxydodecanoyl-[acyl-carrier protein]. (3R)-3-Hydroxydodecanoyl-[acyl-carrier protein] + NADP+ <=> 3-Oxododecanoyl-[acp] + NADPH + H+ (R04964, EC 1.1.1.100). Catalysed by 3-oxoacyl-[acyl-carrier protein] reductase: MLP_12990, MLP_14640, MLP_16230, MLP_37030.
* Dodecanoyl-[acyl-carrier protein] + Malonyl-[acyl-carrier protein] => 3-Oxotetradecanoyl-[acp]. Dodecanoyl-[acyl-carrier protein] + Malonyl-[acyl-carrier protein] <=> 3-Oxotetradecanoyl-[acp] + CO2 + Acyl-carrier protein (R04726, EC 2.3.1.179). Catalysed by 3-oxoacyl-[acyl-carrier-protein] synthase II: fabF.
* 3-Oxotetradecanoyl-[acp] <=> (3R)-3-Hydroxytetradecanoyl-[acyl-carrier protein]. (3R)-3-Hydroxytetradecanoyl-[acyl-carrier protein] + NADP+ <=> 3-Oxotetradecanoyl-[acp] + NADPH + H+ (R04566, EC 1.1.1.100). Catalysed by 3-oxoacyl-[acyl-carrier protein] reductase: MLP_12990, MLP_14640, MLP_16230, MLP_37030.
* Tetradecanoyl-[acp] + Malonyl-[acyl-carrier protein] => 3-Oxohexadecanoyl-[acp]. Tetradecanoyl-[acp] + Malonyl-[acyl-carrier protein] <=> 3-Oxohexadecanoyl-[acp] + CO2 + Acyl-carrier protein (R04968, EC 2.3.1.179). Catalysed by 3-oxoacyl-[acyl-carrier-protein] synthase II: fabF.
* 3-Oxohexadecanoyl-[acp] <=> (3R)-3-Hydroxypalmitoyl-[acyl-carrier protein]. (3R)-3-Hydroxypalmitoyl-[acyl-carrier protein] + NADP+ <=> 3-Oxohexadecanoyl-[acp] + NADPH + H+ (R04543, EC 1.1.1.100). Catalysed by 3-oxoacyl-[acyl-carrier protein] reductase: MLP_12990, MLP_14640, MLP_16230, MLP_37030.
* Hexadecanoic acid => Palmitoyl-CoA. ATP + Hexadecanoic acid + CoA <=> AMP + Palmitoyl-CoA + Diphosphate (R01280, EC 6.2.1.3). Catalysed by long-chain-fatty-acid---CoA ligase: MLP_10570, MLP_29380, fadD (MLP_37040), MLP_48040, MLP_48880.
* Acyl-[acyl-carrier protein] + Malonyl-[acyl-carrier protein] => 3-Oxoacyl-[acyl-carrier protein]. Acyl-[acyl-carrier protein] + Malonyl-[acyl-carrier protein] <=> 3-Oxoacyl-[acyl-carrier protein] + CO2 + Acyl-carrier protein (R02768, EC 2.3.1.179). Catalysed by 3-oxoacyl-[acyl-carrier-protein] synthase II: fabF.
* 3-Oxoacyl-[acyl-carrier protein] <=> (3R)-3-Hydroxyacyl-[acyl-carrier protein]. (3R)-3-Hydroxyacyl-[acyl-carrier protein] + NADP+ <=> 3-Oxoacyl-[acyl-carrier protein] + NADPH + H+ (R02767, EC 1.1.1.100). Catalysed by 3-oxoacyl-[acyl-carrier protein] reductase: MLP_12990, MLP_14640, MLP_16230, MLP_37030.
* Hexadecanoyl-[acp] + Malonyl-[acyl-carrier protein] => 3-Oxostearoyl-[acp]. Hexadecanoyl-[acp] + Malonyl-[acyl-carrier protein] <=> 3-Oxostearoyl-[acp] + Acyl-carrier protein + CO2 (R07762, EC 2.3.1.179). Catalysed by 3-oxoacyl-[acyl-carrier-protein] synthase II: fabF.
* 3-Oxostearoyl-[acp] <=> (3R)-3-Hydroxyoctadecanoyl-[acyl-carrier protein]. 3-Oxostearoyl-[acp] + NADPH + H+ <=> (3R)-3-Hydroxyoctadecanoyl-[acyl-carrier protein] + NADP+ (R07763, EC 1.1.1.100). Catalysed by 3-oxoacyl-[acyl-carrier protein] reductase: MLP_12990, MLP_14640, MLP_16230, MLP_37030.
* Long-chain fatty acid => Long-chain acyl-CoA. ATP + Long-chain fatty acid + CoA <=> AMP + Diphosphate + Long-chain acyl-CoA (R00390, EC 6.2.1.3). Catalysed by long-chain-fatty-acid---CoA ligase: MLP_10570, MLP_29380, fadD, MLP_48040, MLP_48880.

[Modules complete in this genome]
* beta-Oxidation, acyl-CoA synthesis (M00086)
